Glyoxylate and dicarboxylate metabolism in Thermosynechococcus elongatus BP 1
Subsystem of EMBL GEMs Thermosynechococcus elongatus BP 1, a genome-scale metabolic model of Thermosynechococcus elongatus BP 1. It holds 5 reactions and 7 genes.
The model file names no subsystems; reactions are grouped by the subsystem or pathway that their identifiers have in BiGG, VMH, KEGG or MetaCyc, so a group may be only a fragment of its pathway.

1. Formate Dehydrogenase (ferrocytochrome c6) (periplasm)
   Formate [cytosol] + 2 Ferricytochrome c6 [periplasm] → CO2 [cytosol] + H+ [cytosol] + 2 Ferrocytochrome c6 [periplasm]
   Genes: NP_683219.1

2. Glycolate oxidase, EC 1.1.3.15
   Glycolate + O2 → Glyoxylate + Hydrogen peroxide  (cytosol)
   Genes: NP_682415.1 and NP_682453.1 and NP_682454.1

3. Glyoxylate dehydrogenase, EC 1.2.3.5
   Glyoxylate + H2O + O2 → H+ + Hydrogen peroxide + Oxalate  (cytosol)
   Genes: NP_682193.1

4. Serine-glyoxilate aminotransferase, EC 2.6.1.45
   Glyoxylate + L-Serine ⇌ Glycine + Hydroxypyruvate  (cytosol)
   Genes: NP_682255.1

5. Glycine oxidase, EC 1.4.3.19, 1.4.3.3
   Glycine + H2O + O2 → Glyoxylate + Hydrogen peroxide + Ammonium  (cytosol)
   Genes: NP_682843.1